# Klebsiella variicola subsp. tropica CDC4241-71

Carbohydrate-active enzymes of this genome, by CAZy family (locus or protein name [GenBank protein]).
Taxonomy ID: 2489014
Lineage: cellular organisms; Bacteria; Pseudomonadati; Pseudomonadota; Gammaproteobacteria; Enterobacterales; Enterobacteriaceae; Klebsiella; Klebsiella pneumoniae complex; Klebsiella variicola
Glycoside Hydrolases (GH) in 63 proteins; GlycosylTransferases (GT) in 41 proteins; Polysaccharide Lyases (PL) in 1 proteins; Carbohydrate Esterases (CE) in 5 proteins; Carbohydrate-Binding Modules (CBM) in 12 proteins

GH1
  LGN97_16490 [UDC26968.1]
  LGN97_23485 [UDC28217.1]
  LGN97_22555 [UDC28040.1]
  LGN97_20165 (AscB) [UDC27609.1]
  LGN97_09905 [UDC30598.1]
  LGN97_22640 [UDC28057.1]
  LGN97_24055 (BglA) [UDC28317.1]
  LGN97_21440 [UDC27842.1]
  LGN97_15500 [UDC26789.1]
GH2
  LGN97_12835 [UDC31141.1]
  LGN97_14495 [UDC26600.1]
GH3
  LGN97_11435 (NagZ) [UDC30876.1]
  LGN97_20105 (BglX) [UDC27597.1]
GH4
  LGN97_00475 [UDC28901.1]
  LGN97_12335 [UDC31046.1]
  LGN97_14945 [UDC26687.1]
  LGN97_00095 [UDC28834.1]
  LGN97_04135 [UDC29562.1]
  LGN97_03435 [UDC29441.1]
GH5+CBM35
  LGN97_22645 [UDC28058.1]
GH8
  LGN97_01195 (BcsZ) [UDC29032.1]
  LGN97_01155 [UDC29024.1]
GH13
  LGN97_15835 [UDC26849.1]
  LGN97_19115 (AmyA) [UDC27421.1]
  LGN97_04145 (TreC) [UDC29564.1]
  LGN97_00920 [UDC28982.1]
GH18
  LGN97_12165 [UDC31013.1]
GH20
  LGN97_04170 [UDC29568.1]
GH23
  LGN97_03145 [UDC29389.1]
  LGN97_05235 (SltY) [UDC29757.1]
  LGN97_24320 (MltC) [UDC31435.1]
  LGN97_21740 (MltF) [UDC27901.1]
  LGN97_18500 (EmtA) [UDC27312.1]
GH23+CBM50+CBM50
  LGN97_06475 (MltD) [UDC29983.1]
GH28
  LGN97_07965 [UDC30261.1]
GH31
  LGN97_09930 [UDC30602.1]
  LGN97_00425 (YicI) [UDC28892.1]
GH32
  LGN97_08185 [UDC30300.1]
  LGN97_23545 [UDC31424.1]
GH33
  LGN97_14610 [UDC26621.1]
GH36
  LGN97_26290 [UDC28723.1]
GH37
  LGN97_18490 [UDC27310.1]
  LGN97_01255 [UDC29044.1]
GH42
  LGN97_07590 [UDC30193.1]
GH43
  LGN97_05900 [UDC29882.1]
GH43+CBM91
  LGN97_04455 [UDC29617.1]
GH53
  LGN97_07585 [UDC30192.1]
GH77
  LGN97_01685 (MalQ) [UDC29128.1]
GH78
  LGN97_16095 [UDC26898.1]
GH102
  LGN97_23120 (MltA) [UDC28149.1]
GH103
  LGN97_22455 (MltB) [UDC28021.1]
GH104
  LGN97_24780 [UDC28449.1]
GH105
  LGN97_18960 [UDC27397.1]
GH186
  LGN97_11230 (MdoG) [UDC30839.1]
  LGN97_16400 [UDC26951.1]
GHnc
  LGN97_00925 [UDC28983.1]
  LGN97_12660 [UDC31107.1]
  LGN97_11390 (YceG) [UDC30868.1]
GT2
  LGN97_19695 [UDC27520.1]
  LGN97_12865 [UDC31147.1]
  LGN97_01185 (BcsA) [UDC29030.1]
  LGN97_19790 [UDC27538.1]
  LGN97_19810 [UDC27542.1]
  LGN97_01380 (ArnC) [UDC29068.1]
  LGN97_03485 (PgaC) [UDC29450.1]
  LGN97_00675 [UDC28936.1]
  LGN97_00750 [UDC28951.1]
  LGN97_19690 [UDC27519.1]
  LGN97_01135 (BcsA) [UDC29020.1]
  LGN97_00685 [UDC28938.1]
  LGN97_11235 (MdoH) [UDC30840.1]
GT4
  LGN97_00690 [UDC28939.1]
  LGN97_19800 [UDC27540.1]
  LGN97_00695 [UDC28940.1]
GT5
  LGN97_01635 (GlgA) [UDC29118.1]
GT9
  LGN97_11890 [UDC31300.1]
  LGN97_00710 [UDC28943.1]
  LGN97_00700 (RfaQ) [UDC28941.1]
  LGN97_00725 (RfaC) [UDC28946.1]
  LGN97_00730 (RfaF) [UDC28947.1]
GT19
  LGN97_06320 (LpxB) [UDC29960.1]
GT20
  LGN97_18975 (OtsA) [UDC27400.1]
GT26
  LGN97_02415 (RffM) [UDC29266.1]
GT28
  LGN97_05800 (MurG) [UDC29862.1]
GT30
  LGN97_00680 (WaaA) [UDC28937.1]
GT35
  LGN97_01680 (MalP) [UDC29127.1]
  LGN97_01640 (GlgP) [UDC29119.1]
  LGN97_10675 [UDC30740.1]
GT51
  LGN97_01780 (MrcA) [UDC29147.1]
  LGN97_21565 (PbpC) [UDC27866.1]
  LGN97_06165 (MrcB) [UDC29930.1]
  LGN97_25685 (MtgA) [UDC28610.1]
GT56
  LGN97_02405 [UDC29264.1]
GT73
  LGN97_00720 [UDC28945.1]
GT83
  LGN97_01395 (ArnT) [UDC29071.1]
GT119
  LGN97_05795 (FtsW) [UDC29861.1]
  LGN97_08980 (MrdB) [UDC30448.1]
GT120
  LGN97_02410 (WzyE) [UDC29265.1]
GT121
  LGN97_00715 [UDC28944.1]
PL22
  LGN97_23575 [UDC28232.1]
CE4
  LGN97_15590 (PuuE) [UDC26805.1]
CE4+GH153
  LGN97_03490 (PgaB) [UDC29451.1]
CE8
  LGN97_09605 [UDC30540.1]
CE9
  LGN97_09140 (NagA) [UDC30470.1]
CE11
  LGN97_05830 (LpxC) [UDC29868.1]
CBM34+GH13
  LGN97_07140 (MalZ) [UDC30106.1]
CBM41+CBM48+GH13
  LGN97_06150 (PulA) [UDC29927.1]
CBM48+GH13
  LGN97_01620 (GlgB) [UDC29115.1]
  LGN97_01625 (GlgX) [UDC29116.1]
CBM50
  LGN97_23965 [UDC28300.1]
  LGN97_22805 (NlpD) [UDC28088.1]
  LGN97_18870 (MepM) [UDC27379.1]
CBM50+CBM50
  LGN97_12965 [UDC31164.1]